Organism: Solanum pennellii
Source: SpennelliiCyc enzyme list, placed on PMN pathways by enzyme name (computationally predicted pathway/genome database)

Steps:
1. dehydroascorbate + 2 glutathione => L-ascorbate + glutathione disulfide (EC 1.8.5.1)
   enzyme: dehydroascorbate reductase, encoded by Sopen06g033550, Sopen02g014600, Sopen10g017090, Sopen01g014300, Sopen01g019540, Sopen11g006030, Sopen05g033230, Sopen06g025240
   follows step 4
2. 2 L-ascorbate + hydrogen peroxide + 2 H+ => 2 monodehydroascorbate radical + 2 H2O (EC 1.11.1.11)
   enzyme: L-ascorbate peroxidase, encoded by Sopen01g053550, Sopen08g009450, Sopen02g028400, Sopen02g028410, Sopen09g002140, Sopen09g002160, Sopen04g029620, Sopen11g009490, Sopen06g001140, Sopen06g001150, Sopen06g020380
   follows step 3
3. H+ + 2 monodehydroascorbate radical + NADPH => 2 L-ascorbate + NADP+ + 2 H+ (EC 1.6.5)
   no enzyme is linked to this step in the database
4. 2 monodehydroascorbate radical => L-ascorbate + dehydroascorbate + 2 H+ (spontaneous)
   follows step 2

Genes (19): Sopen06g033550, Sopen02g014600, Sopen10g017090, Sopen01g014300, Sopen01g019540, Sopen11g006030, Sopen05g033230, Sopen06g025240, Sopen01g053550, Sopen08g009450, Sopen02g028400, Sopen02g028410, Sopen09g002140, Sopen09g002160, Sopen04g029620, Sopen11g009490, Sopen06g001140, Sopen06g001150, Sopen06g020380

The pathway described above is: ascorbate glutathione cycle

Identifier: PWY-2261
Synonyms: hydrogen peroxide detoxification
Pathway class: Reactive Oxygen Species Degradation
Evidence in the reference record: computational

Summary (from the reference record of this pathway):
Many metabolic processes, including respiration, photosynthetic electron transport and oxidation of glycolate in photorespiration, generate active oxygen species such as singleton oxygen and hydrogen peroxide. The toxic singleton oxygen and hydrogen peroxide can damage membrane lipids and certain enzymes and thus interrupt the cell function. The ascorbate-glutathione cycle scavenges hydrogen peroxide. In this cycle, ascorbate and glutathione are not consumed. They transfer reducing power from NADPH and reduce hydrogen peroxide to H2O. Hydrogen peroxide is reduced to H2O by ascorbate peroxidase using ascorbate, which generates monodehydroascorbate. Monodehydroascorbate is a radical. It can be reduced to ascorbate by monodehydroascorbate reductase. If not reduced rapidly, monodehydroascorbate is disproportionated into ascorbate and dehydroascorbate. Dehydroascorbate is reduced to ascorbate by dehydroascorbate reductase using reduced glutathione as the reducing agent. Oxidized glutathione is in-turn reduced by glutathione reductase using NADPH. The ascorbate-glutathione cycle presents in at least four different subcellular locations including the cytosol, chloroplast, mitochondrion and peroxisome. Studies of the Arabidopsis enzymes of the pathway show that the same set of enzymes, including ascorbate peroxidase, monodehydroascorbate reductase and glutathione reductase, are dual targeted to chloroplast and mitochondrion[PMID 12954611].
